NDUFA10
Organism: Homo sapiens
Evidence: text mining, prediction, high-throughput screens or automatic expansion of pathway diagrams; not curated as such by hand
Identifier: O95299
Protein name: NADH dehydrogenase [ubiquinone] 1 alpha subcomplex subunit 10, mitochondrial

Text-mined or predicted regulation:
PINK1 (Serine/threonine-protein kinase PINK1, mitochondrial) acts on NDUFA10 [REACH, Sparser; PMID 33498615]
Transcription factors without a cited paper, each regulates transcription of NDUFA10: CEBPA, CTCF, E2F1, EGR1, ESR1, ETS1, FOS, FOXA1, GATA3, HNF4A, MITF, PRDM14, STAT1, TFAP2C, VDR [PAZAR, DoRothEA confidence D]; NR3C1 [ENCODE-proximal]
Phosphorylation at Ser250 by PINK1 [REACH, Sparser; PMID 33498615]

Intercellular roles and location: intracellular